Adherens junction - Galeopterus variegatus (Sunda flying lemur)
KEGG pathway gvr04520
Organism: Galeopterus variegatus (Sunda flying lemur) (Eukaryotes > Animals > Mammals > Dermoptera)
Genes are placed on KEGG's reference pathway by orthology. The organism may not use every step.
Class: Cellular Processes > Cellular community - eukaryotes

Cell-cell adherens junctions (AJs), the most common type of intercellular adhesions, are important for maintaining tissue architecture and cell polarity and can limit cell movement and proliferation. At AJs, E-cadherin serves as an essential cell adhesion molecules (CAMs). The cytoplasmic tail binds beta-catenin, which in turn binds alpha-catenin. Alpha-catenin is associated with F-actin bundles directly and indirectly. The integrity of the cadherin-catenin complex is negatively regulated by phosphorylation of beta-catenin by receptor tyrosine kinases (RTKs) and cytoplasmic tyrosine kinases (Fer, Fyn, Yes, and Src), which leads to dissociation of the cadherin-catenin complex. Integrity of this complex is positively regulated by beta -catenin phosphorylation by casein kinase II, and dephosphorylation by protein tyrosine phosphatases. Changes in the phosphorylation state of beta-catenin affect cell-cell adhesion, cell migration and the level of signaling beta-catenin. Wnt signaling acts as a positive regulator of beta-catenin by inhibiting beta-catenin degradation, which stabilizes beta-catenin, and causes its accumulation. Cadherin may acts as a negative regulator of signaling beta-catenin as it binds beta-catenin at the cell surface and thereby sequesters it from the nucleus. Nectins also function as CAMs at AJs, but are more highly concentrated at AJs than E-cadherin. Nectins transduce signals through Cdc42 and Rac, which reorganize the actin cytoskeleton, regulate the formation of AJs, and strengthen cell-cell adhesion.

[Interactions and regulation (reference wiring, genes placed by orthology)]
NECTIN2 group (NECTIN2, NECTIN3, NECTIN4, 103609628 [NECTIN1], 103609629 [NECTIN1]) binds NECTIN2 group.
NECTIN2 group activates PARD3.
NECTIN2 group acts indirectly on SRC.
SRC activates FARP2/103609389 [FARP2] by phosphorylation.
SRC acts indirectly on RAC1/RAC2/RAC3.
FARP2/103609389 [FARP2] activates 103598977 [CDC42].
103598977 [CDC42] activates WASL, WAS and IQGAP1.
103598977 [CDC42] acts indirectly on RAC1/RAC2/RAC3.
WASL activates ACTG1/103593038 [ACTB_G1].
ACTG1/103593038 [ACTB_G1] binds ACTN1/ACTN4, VCL, TJP1 and CTNNA2/CTNNA1.
ACTN1/ACTN4 binds LMO7 and 103582940 [SSX2IP]/103609942 [SSX2IP].
CTNNA2/CTNNA1 binds ACTN1/ACTN4, VCL and CTNNB1.
VCL binds SORBS1.
WAS activates ACTG1/103593038 [ACTB_G1].
IQGAP1 activates ACTG1/103593038 [ACTB_G1].
RAC1/RAC2/RAC3 activates IQGAP1 and the complex of WASF2/WASF1/WASF3 + BAIAP2.
The complex of WASF2/WASF1/WASF3 + BAIAP2 activates ACTG1/103593038 [ACTB_G1].
CTNND1 activates RAC1 group (RAC1, RAC2, RAC3, 103598977 [CDC42]).
RAC1 group inhibits IQGAP1.
ACP1 activates CTNNB1 by dephosphorylation.
PTPRM activates CTNNB1 and CTNND1 by dephosphorylation.
CDH1 binds CDH1 and CTNNB1.
CSNK2A2/CSNK2A1/CSNK2B activates CTNNB1 by phosphorylation.
RHOA activates ACTG1/103593038 [ACTB_G1].
103592154 [PTPRB] activates CTNNB1 by dephosphorylation.
PTPRF activates CTNNB1 by dephosphorylation.
PTPN1 activates CTNNB1 by dephosphorylation.
PTPN6 activates CTNND1 by dephosphorylation.
PTPRJ activates CTNND1 by dephosphorylation.
CTNND1 inhibits RHOA.
TCF7 group (TCF7, TCF7L1, TCF7L2, LEF1) binds CTNNB1.
IGF1R inhibits CTNNB1 by phosphorylation.
CTNNB1 activates CTNNB1.
CDH1 dissociates from CDH1 and CTNNB1.
IQGAP1 inhibits CTNNB1.
SRC inhibits CTNNB1 by phosphorylation.
YES1 inhibits CTNND1 by phosphorylation.
YES1 activates FYN and 103607974 [FER] by phosphorylation.
103607974 [FER] inhibits CTNNB1 and CTNND1 by phosphorylation.
FYN inhibits CTNNB1 and CTNND1 by phosphorylation.
CTNNA2/CTNNA1 dissociates from CTNNB1 and ACTG1/103593038 [ACTB_G1].
CTNNA2/CTNNA1 binds TJP1.
CDH5 binds CDH5.
CDH5 binds CTNNB1.
CTNNB1 binds CCM2.
CCM2 binds PDCD10 and SMURF2/SMURF1.
SMURF2/SMURF1 inhibits RHOA by ubiquitination.
RHOA activates ROCK1/ROCK2.
ROCK1/ROCK2 activates MYL2 group (MYL2, MYL5, MYL7, MYL9, MYL11, 103583521 [MYL10], 103606469 [MYL10], 103596620 [MYL12], 103596621 [MYL12]) by phosphorylation.
MET inhibits CTNND1 and CTNNB1 by phosphorylation.
EGFR/ERBB2/103604776 [EGFR] inhibits CTNND1 and CTNNB1 by phosphorylation.
EGFR/ERBB2/103604776 [EGFR] acts indirectly on MAPK1/MAPK3.
MAPK1/MAPK3 acts indirectly on SNAI2.
FGFR1 acts indirectly on SNAI1.
TGFBR2/TGFBR1 acts indirectly on SNAI1 and the complex of SMAD4 + SMAD3.
HEG1 binds KRIT1.
KRIT1 binds CCM2 and RAP1A/RAP1B.
RAP1A/RAP1B binds the complex of RASIP1 + RADIL.
ARHGAP29 binds RASIP1.
ARHGAP29 inhibits RHOA.
RASIP1 binds the complex of RASIP1 + RADIL.
MAP3K7 activates NLK by phosphorylation.

[Genes]
CDH5 (103582625): cadherin-5 [K06533]
103582940: afadin- and alpha-actinin-binding protein [K06085]
103583521: myosin regulatory light chain 10 [K12756]
IQGAP1 (103584252): ras GTPase-activating-like protein IQGAP1 [K16848]
RHOA (103584948): transforming protein RhoA [K04513]
PTPN1 (103585051): tyrosine-protein phosphatase non-receptor type 1 [K05696; EC 3.1.3.48]
CDH1 (103585943): cadherin-1 [K05689]
TCF7L1 (103585949): transcription factor 7-like 1 isoform X1 [K04490]
PTPN6 (103586398): tyrosine-protein phosphatase non-receptor type 6 [K05697; EC 3.1.3.48]
MYL9 (103586929): myosin regulatory light polypeptide 9 [K12755]
PARD3 (103587257): partitioning defective 3 homolog isoform X1 [K04237]
TGFBR1 (103587310): TGF-beta receptor type-1 [K04674; EC 2.7.11.30]
ACTG1 (103587384): actin, cytoplasmic 2 [K05692]
BAIAP2 (103587391): brain-specific angiogenesis inhibitor 1-associated protein 2 isoform X1 [K05627]
RASIP1 (103587752): ras-interacting protein 1 [K26417]
MYL5 (103587981): LOW QUALITY PROTEIN: myosin light chain 5 [K12753]
WASL (103588944): neural Wiskott-Aldrich syndrome protein [K23612]
TCF7L2 (103589124): transcription factor 7-like 2 isoform X1 [K04491]
TJP1 (103589205): tight junction protein ZO-1 isoform X1 [K05701]
WAS (103589453): wiskott-Aldrich syndrome protein [K05747]
WASF1 (103589521): wiskott-Aldrich syndrome protein family member 1 [K05753]
CCM2 (103589741): malcavernin [K26416]
SNAI1 (103589801): zinc finger protein SNAI1 [K05707]
RAP1A (103589910): ras-related protein Rap-1A [K04353]
KRIT1 (103590064): krev interaction trapped protein 1 [K17705]
SMAD3 (103590291): mothers against decapentaplegic homolog 3 isoform X1 [K23605]
ROCK2 (103590666): rho-associated protein kinase 2 [K17388; EC 2.7.11.39]
NECTIN3 (103591222): nectin-3 isoform X1 [K06592]
ACTN1 (103591293): alpha-actinin-1 isoform X1 [K05699]
SNAI2 (103591362): zinc finger protein SNAI2 [K05706]
ACTN4 (103591478): alpha-actinin-4 [K05699]
PTPRM (103591581): receptor-type tyrosine-protein phosphatase mu isoform X1 [K05693; EC 3.1.3.48]
EP300 (103591893): histone acetyltransferase p300 [K04498; EC 2.3.1.48]
TGFBR2 (103591905): TGF-beta receptor type-2 isoform X1 [K04388; EC 2.7.11.30]
103592154: receptor-type tyrosine-protein phosphatase beta [K05694; EC 3.1.3.48]
MAPK1 (103592192): mitogen-activated protein kinase 1 [K04371; EC 2.7.11.24]
CSNK2A2 (103592292): casein kinase II subunit alpha' isoform X1 [K03097; EC 2.7.11.1]
CSNK2B (103592372): casein kinase II subunit beta [K03115]
TCF7 (103592399): transcription factor 7 isoform X1 [K02620]
CTNNA2 (103592403): catenin alpha-2 [K05691]
SORBS1 (103592494): sorbin and SH3 domain-containing protein 1 isoform X1 [K06086]
SRC (103592660): proto-oncogene tyrosine-protein kinase Src isoform X1 [K05704; EC 2.7.10.2]
ROCK1 (103592848): rho-associated protein kinase 1 [K04514; EC 2.7.11.39]
MYL7 (103592960): myosin regulatory light chain 2, atrial isoform [K12754]
103593038: actin, cytoplasmic 1 [K05692]
CSNK2A1 (103593132): casein kinase II subunit alpha isoform X1 [K03097; EC 2.7.11.1]
RAC3 (103593345): ras-related C3 botulinum toxin substrate 3 [K07861]
LEF1 (103593743): lymphoid enhancer-binding factor 1 isoform X1 [K04492]
SMURF2 (103593824): E3 ubiquitin-protein ligase SMURF2 [K04678; EC 2.3.2.26]
RAC1 (103594082): ras-related C3 botulinum toxin substrate 1 [K04392]
HEG1 (103594434): protein HEG homolog 1 [K24472]
CREBBP (103595030): CREB-binding protein isoform X1 [K04498; EC 2.3.1.48]
VCL (103595124): vinculin isoform X1 [K05700]
IGF1R (103595208): insulin-like growth factor 1 receptor isoform X1 [K05087; EC 2.7.10.1]
EGFR (103595295): epidermal growth factor receptor [K04361; EC 2.7.10.1]
FARP2 (103595363): FERM, RhoGEF and pleckstrin domain-containing protein 2 [K06082]
RAP1B (103595400): ras-related protein Rap-1b [K07836]
NLK (103595980): serine/threonine-protein kinase NLK isoform X1 [K04468; EC 2.7.11.24]
CTNND1 (103596315): catenin delta-1 isoform X1 [K05690]
NECTIN4 (103596566): nectin-4 isoform X1 [K06593]
103596620: myosin regulatory light chain 12B [K12757]
103596621: myosin regulatory light polypeptide 9 [K12757]
LMO7 (103596756): LIM domain only protein 7 [K06084]
FYN (103596898): tyrosine-protein kinase Fyn isoform X1 [K05703; EC 2.7.10.2]
WASF3 (103597099): wiskott-Aldrich syndrome protein family member 3 [K06083]
MET (103597189): hepatocyte growth factor receptor [K05099; EC 2.7.10.1]
RADIL (103597505): ras-associating and dilute domain-containing protein [K26418]
YES1 (103598650): tyrosine-protein kinase Yes [K05705; EC 2.7.10.2]
FGFR1 (103598755): fibroblast growth factor receptor 1 [K04362; EC 2.7.10.1]
103598977: cell division control protein 42 homolog isoform X1 [K04393]
SMURF1 (103599236): E3 ubiquitin-protein ligase SMURF1 [K04678; EC 2.3.2.26]
MAP3K7 (103599396): mitogen-activated protein kinase kinase kinase 7 isoform X1 [K04427; EC 2.7.11.25]
SMAD4 (103600109): mothers against decapentaplegic homolog 4 isoform X1 [K04501]
ACP1 (103600140): low molecular weight phosphotyrosine protein phosphatase isoform X1 [K14394; EC 3.1.3.2, 3.1.3.48]
MAPK3 (103600324): mitogen-activated protein kinase 3 [K04371; EC 2.7.11.24]
CTNNB1 (103600945): catenin beta-1 isoform X1 [K02105]
PDCD10 (103601433): programmed cell death protein 10 [K18269]
ARHGAP29 (103601440): rho GTPase-activating protein 29 [K20644]
NECTIN2 (103601573): nectin-2 [K06531]
WASF2 (103601959): wiskott-Aldrich syndrome protein family member 2 [K05748]
CTNNA1 (103602369): catenin alpha-1 isoform X1 [K05691]
PTPRF (103603162): receptor-type tyrosine-protein phosphatase F isoform X1 [K05695; EC 3.1.3.48]
103604564: insulin receptor [K04527; EC 2.7.10.1]
103604776: epidermal growth factor receptor-like [K04361; EC 2.7.10.1]
ERBB2 (103605206): receptor tyrosine-protein kinase erbB-2 [K05083; EC 2.7.10.1]
MYL2 (103605741): LOW QUALITY PROTEIN: myosin regulatory light chain 2, ventricular/cardiac muscle isoform [K10351]
RAC2 (103606391): ras-related C3 botulinum toxin substrate 2 [K07860]
103606469: myosin regulatory light chain 10 [K12756]
103607974: tyrosine-protein kinase Fer-like [K08889; EC 2.7.10.2]
103609389: FERM, RhoGEF and pleckstrin domain protein 2 [K06082]
MYL11 (103609561): myosin regulatory light chain 2, skeletal muscle isoform [K12758]
PTPRJ (103609569): receptor-type tyrosine-protein phosphatase eta [K05698; EC 3.1.3.48]
103609628: poliovirus receptor-related protein 1 [K06081]
103609629: poliovirus receptor-related protein 1 [K06081]
103609942: LOW QUALITY PROTEIN: afadin- and alpha-actinin-binding protein-like [K06085]

[Related pathways]
MAPK signaling pathway; Cytokine-cytokine receptor interaction; Wnt signaling pathway; TGF-beta signaling pathway; Tight junction; Regulation of actin cytoskeleton
